Organism: Zea mays M37W
Source: MaizeGDB_E2P2_M37W E2P2 pathway table (computationally predicted pathway/genome database)

Steps:
1. GDP-β-L-galactose + α-D-glucopyranose 1-phosphate => β-L-galactose 1-phosphate + GDP-α-D-glucose (EC 2.7.7.69)
   enzyme: GDP-L-galactose/GDP-D-glucose: hexose 1-phosphate guanylyltransferase, encoded by Zm00032ab148270, Zm00032ab275560
   follows step 3
2. GDP-α-D-glucose => GDP-α-D-mannose (EC 5.1.3)
   no enzyme is linked to this step in the database
3. GDP-α-D-mannose <=> GDP-β-L-galactose (EC 5.1.3.18)
   enzyme: GDP-mannose 3,5-epimerase, encoded by Zm00032ab050200, Zm00032ab172690

Genes (4): Zm00032ab148270, Zm00032ab275560, Zm00032ab050200, Zm00032ab172690

Pathway name: extended VTC2 cycle

Identifier: PWY4FS-13
Pathway class: Sugar Degradation
Linked pathways: β-L-galactose 1-phosphate -> L-ascorbate biosynthesis I (L-galactose pathway)
Evidence in the reference record: author statement, experimental
References: PMID 17485667, 17950389

Summary (from the reference record of this pathway):
Ascorbate (vitamin C) is an important antioxidant and an enzyme cofactor. Higher plants and higher animals (but not humans) can synthesize ascorbate. Plants provide the major dietary vitamin C source for humans. The plant ascorbate biosynthesis pathways have only been recently proposed. They differ from what was found in mammals. About the different routes of ascorbate biosynthesis in plants: The existence of alternative routes in plants and the contribution of each route to ascorbate biosynthesis in vivo have been under debate. Wheeler et al originally proposed a so called linear L-galactose pathway (see L-ascorbate biosynthesis I (L-galactose pathway)) that will require PMI (phosphomannose isomerase), PMM (phosphomannomutase) and VTC1 (GDP-D-mannose pyrophosphorylase) among the others [PMID 9620799]. The failure of detecting PMI activity in many plants in the past has prompted the search for alternative routes and the subsequent proposal of the L-gulose pathway (see L-ascorbate biosynthesis II (L-gulose pathway)) [PMID 12954627], VTC2 cycle (see VTC2 cycle) [PMID 17485667], and extended VTC2 cycle (depicted here) [PMID 17950389]. However, the recent detection of PMI activity in Arabidopsis, the lower ascorbate contents observed in a PMI silencing line of tobacco, and conversely the higher ascorbate contents obtained in a PMI over-expressing line, and the lower ascorbate levels in the Arabidopsis VTC1 mutants all argue in favor of the linear L-galactose pathway (reviewed in [PMID 18824398]). Another controversial is on VTC2/VTC5. Two activities of VTC2 have been reported, GDP-L-galactose phosphorylase and GDP-L-galactose: hexose-1-P guanylyltransferase. One study suggested the major activity of VTC2 being the guanylyltransferase activity [PMID 17485667], whereas another study suggested phosphorylase being the major activity of VTC2 [PMID 17462988]. The guanylyltransferase activity is critical for the VTC2 cycle and the extended VTC2 cycle. Nonetheless, both activities lead to the formation of L-galactose-1-P, an intermediate in the L-galactose pathway. Arabidopsis double mutants of VTC2/VTC5 are seedling lethal, which can be rescued by supplementation with L-galactose [PMID 17877701]. It demonstrates that the L-galactose pathway is a critical source of ascorbate, at least in Arabidopsis. The extended VTC2 cycle, includes an extra yet unidentified enzyme in comparison with the VTC2 cycle. The putative GDP-D-mannose 2"-epimerase catalyzes the reversible conversion of GDP-D-glucose to GDP-D-mannose. GDP-D-glucose, that can be formed by VTC2, strongly inhibits the GDP-D-mannose 3",5"-epimerase, another enzyme in the VTC2 cycle. Thus, the conversion of the "toxic" GDP-D-glucose by the extended VTC2 cycle puts the pathway in favor over the original VTC2 cycle (reviewed in [PMID 17950389]). In addition, the extended VTC2 cycle can make direct use of D-glucose-1-P which is derived from photosynthesis. The intermediate GDP-sugars in ascorbate biosynthesis are also substrates for cell wall polysaccharides and protein glycosylation.
